GMP biosynthesis in Sapajus apella

Class: Purine metabolism. Proteins placed by automatic annotation (unreviewed entries).

Sub-pathway: GMP from XMP (L-Gln route)
Step 1 of 1: GMP synthase (glutamine-hydrolyzing) (EC 6.3.5.2). Genes: GMPS (A0A6J3GKX7)
  XMP + L-glutamine + ATP + H2O = GMP + L-glutamate + AMP + diphosphate + 2 H(+) [RHEA:11680]
